DTDP-L-rhamnose biosynthesis in Actinoplanes derwentensis

Class: Carbohydrate biosynthesis. Proteins placed by automatic annotation (unreviewed entries).

Member: dTDP-4-dehydrorhamnose 3,5-epimerase (EC 5.1.3.13). Genes: SAMN04489716_4510 (A0A1H2BCX5)
  dTDP-4-dehydro-6-deoxy-alpha-D-glucose = dTDP-4-dehydro-beta-L-rhamnose [RHEA:16969]
Other members. Genes: SAMN04489716_4513 (A0A1H2BDL0)
